Complex: Predicted complex EFCAB14-EXD2-GRAMD1B-GRAMD1C and others
Organism: Homo sapiens
Complex Portal accession: CPX-24281

Components:
- EFCAB14 (EF-hand calcium-binding domain-containing protein 14, UniProt O75071)
- SNN (Stannin, UniProt O75324)
- GRAMD1B (Protein Aster-B, UniProt Q3KR37)
- GRAMD2A (GRAM domain-containing protein 2A, UniProt Q8IUY3)
- GRAMD1C (Protein Aster-C, UniProt Q8IYS0)
- GRAMD2B (GRAM domain-containing protein 2B, UniProt Q96HH9)
- EXD2 (Exonuclease 3'-5' domain-containing protein 2, UniProt Q9NVH0)

hu.MAP: huMAP3_11709.1
Evidence: machine learning method evidence used in automatic assertion (ECO:0008004)